Glyoxylate cycle in Streptomyces qinzhouensis

Class: Carbohydrate metabolism. Proteins placed by automatic annotation (unreviewed entries).

Sub-pathway: (S)-malate from isocitrate
Step 2 of 2: malate synthase (EC 2.3.3.9). Genes: FQU76_27920 (A0A5B8JDW4)
  glyoxylate + acetyl-CoA + H2O = (S)-malate + CoA + H(+) [RHEA:18181]
